Organism: Glycine max
Source: MapMan bin assignment (MapMan store resource 533)

Component (25):
- glyma.11g025900
- GRF1 (growth-regulating factor)
- GRF10 (growth-regulating factor)
- GRF11 (growth-regulating factor)
- GRF12 (growth-regulating factor)
- GRF13 (growth-regulating factor)
- GRF14 (growth-regulating factor)
- GRF15 (growth-regulating factor)
- GRF16 (growth-regulating factor)
- GRF17 (growth-regulating factor)
- GRF18 (growth-regulating factor)
- GRF19 (growth-regulating factor)
- GRF2 (growth-regulating factor)
- GRF20 (growth-regulating factor)
- GRF21 (growth-regulating factor)
- GRF22 (growth-regulating factor)
- GRF3 (growth-regulating factor 3)
- GRF4 (growth-regulating factor)
- GRF5 (growth-regulating factor)
- GRF6 (growth-regulating factor)
- GRF7 (growth-regulating factor)
- GRF8 (growth-regulating factor)
- GRF9 (growth-regulating factor)
- LOC100306494 (QLQ and WRC domain-containing protein)
- LOC100795050 (growth-regulating factor 9)

Cofactor component (10):
LOC100794665, LOC100820433, LOC100809843, LOC100804074, LOC100787707, LOC100812917, LOC100801134, glyma.18g121100, glyma.14g122500, LOC100775507

MapMan bin: RNA biosynthesis > transcriptional regulation > GRF-GIF transcription factor complex
Identifier: 15.5.50
Parent bin: RNA biosynthesis > transcriptional regulation
Child terms with annotated genes: RNA biosynthesis > transcriptional regulation > GRF-GIF transcription factor complex > component GRF (25); RNA biosynthesis > transcriptional regulation > GRF-GIF transcription factor complex > cofactor component GIF (10)
